Pathway: Quorum sensing - Candidatus Xianfuyuplasma coldseepsis
KEGG pathway xcl02024
Organism: Candidatus Xianfuyuplasma coldseepsis (Prokaryotes > Bacteria > Mycoplasmatota > Xianfuyuplasma)
Derived from the reference map by orthology, which does not show that the pathway is active here.
Class: Cellular Processes > Cellular community - prokaryotes

Quorum sensing (QS) is a regulatory system that allows bacteria to share information about cell density and adjust gene expression accordingly. All QS bacteria produce and release chemical signal molecules called autoinducers (AIs) that increase in concentration as a function of cell density. The most commonly studied AIs belong to one of the following three categories: acylated homoserine lactones, also referred to as AI-1, used by Gram-negative bacteria; peptide signals, used by Gram-positive bacteria; and AI-2, used by both Gram-negative and Gram-positive bacteria. QS can be divided into at least 4 steps: production of AIs by the bacterial cell; release of AIs, either actively or passively, into the surrounding environment; recognition of AIs by specific receptors; and leading to changes in gene regulation once they exceed a threshold concentration. The processes controlled by QS include virulence, competence, conjugation, antibiotic production, motility, sporulation, and biofilm formation.

## Genes
G4Z02_02805: ABC transporter substrate-binding protein [K01999]
G4Z02_02810: branched-chain amino acid ABC transporter permease [K01997]
G4Z02_02815: branched-chain amino acid ABC transporter permease [K01998]
G4Z02_02820: ABC transporter ATP-binding protein [K01995]
G4Z02_09555: ABC transporter ATP-binding protein [K01995]
G4Z02_02825: ABC transporter ATP-binding protein [K01996]
G4Z02_09550: ABC transporter ATP-binding protein [K01996]
G4Z02_06115: ATP-binding cassette domain-containing protein [K15583]
G4Z02_06120: ATP-binding cassette domain-containing protein [K10823]
secG (G4Z02_00450): preprotein translocase subunit SecG [K03075]
secY (G4Z02_05365): preprotein translocase subunit SecY [K03076]
secA (G4Z02_00630): preprotein translocase subunit SecA [K03070; EC 7.4.2.8]
ftsY (G4Z02_06425): signal recognition particle-docking protein FtsY [K03110]
ffh (G4Z02_06435): signal recognition particle protein [K03106; EC 3.6.5.4]
